Nitrotoluene degradation in [Faecalitalea] sp. UBA637 (metagenomic species pangenome msp_0160)
Subsystem of Gut microbiome atlas model msp_0160, a genome-scale metabolic model of [Faecalitalea] sp. UBA637 (metagenomic species pangenome msp_0160). It holds 3 reactions.
The model file names no subsystems; reactions are grouped by the subsystem or pathway that their identifiers have in BiGG, VMH, KEGG or MetaCyc, so a group may be only a fragment of its pathway.

reaction | equation | compartment | EC | gene rule | PMID
rxn07804 | 2 NADPH + 2 H+ + Trinitrotoluene -> H2O + 2 NADP + 4-Hydroxylamino-2,6-dinitrotoluene | cytosol | 1.-.-.- | - | -
rxn07807 | 2 NADH + 2 H+ + Trinitrotoluene -> H2O + 2 NAD + 4-Hydroxylamino-2,6-dinitrotoluene | cytosol | 1.-.-.- | - | -
rxn07832 | 2 NADH + 2 H+ + Trinitrotoluene <-> H2O + 2 NAD + 2-Hydroxylamino-4,6-dinitrotoluene | cytosol | 1.-.-.- | - | -